Ubiquinone and other terpenoid-quinone biosynthesis - Clostridium gasigenes
KEGG pathway cgas00130
Organism: Clostridium gasigenes (Prokaryotes > Bacteria > Clostridia > Clostridium)
The steps and any description are KEGG's general ones. This genome's genes are matched to them by orthology.
Class: Metabolism > Metabolism of cofactors and vitamins

Reactions
  2,3-Dimethyl-5-phytylquinol <=> gamma-Tocopherol (R07502, EC 5.5.1.24). Catalysed by tocopherol cyclase: J1C67_16955.
  2-Methyl-6-phytylquinol <=> delta-Tocopherol (R07503, EC 5.5.1.24). Catalysed by tocopherol cyclase: J1C67_16955.
  6-Geranylgeranyl-2,3-dimethylbenzene-1,4-diol => gamma-Tocotrienol. gamma-Tocotrienol <=> 6-Geranylgeranyl-2,3-dimethylbenzene-1,4-diol (R10624, EC 5.5.1.24). Catalysed by tocopherol cyclase: J1C67_16955.
  6-Geranylgeranyl-2-methylbenzene-1,4-diol => delta-Tocotrienol. delta-Tocotrienol <=> 6-Geranylgeranyl-2-methylbenzene-1,4-diol (R10623, EC 5.5.1.24). Catalysed by tocopherol cyclase: J1C67_16955.
  4-Hydroxybenzoate + all-trans-Polyprenyl diphosphate => 4-Hydroxy-3-polyprenylbenzoate. all-trans-Polyprenyl diphosphate + 4-Hydroxybenzoate <=> 4-Hydroxy-3-polyprenylbenzoate + Diphosphate (R05000, EC 2.5.1.39). Catalysed by 4-hydroxybenzoate polyprenyltransferase: J1C67_11320.
  4-Hydroxy-3-polyprenylbenzoate => 2-Polyprenylphenol. 2-Polyprenylphenol + CO2 <=> 4-Hydroxy-3-polyprenylbenzoate (R04985, EC 4.1.1.98). Catalysed by 4-hydroxy-3-polyprenylbenzoate decarboxylase: J1C67_11315; flavin prenyltransferase: J1C67_11325.

Other genes on the map
  J1C67_06410: NAD(P)H-dependent oxidoreductase
  menA (J1C67_12435): 1,4-dihydroxy-2-naphthoate polyprenyltransferase
